UMP biosynthesis via de novo pathway in Bifidobacterium cebidarum

Class: Pyrimidine metabolism. Proteins placed by automatic annotation (unreviewed entries).

Sub-pathway: (S)-dihydroorotate from bicarbonate
Step 1 of 3: carbamoyl-phosphate synthase (glutamine-hydrolyzing) (EC 6.3.5.5); glutaminase (EC 3.5.1.2). Genes: carA (F7D08_1732, A0A6I1G7K4)
  hydrogencarbonate + L-glutamine + 2 ATP + H2O = carbamoyl phosphate + L-glutamate + 2 ADP + phosphate + 2 H(+) [RHEA:18633]
  L-glutamine + H2O = L-glutamate + NH4(+) [RHEA:15889]
Step 1 of 3: carbamoyl-phosphate synthase (glutamine-hydrolyzing) (EC 6.3.5.5); carbamoyl-phosphate synthase (ammonia) (EC 6.3.4.16). Genes: carB (F7D08_1731, A0A6I1G7L0)
  hydrogencarbonate + L-glutamine + 2 ATP + H2O = carbamoyl phosphate + L-glutamate + 2 ADP + phosphate + 2 H(+) [RHEA:18633]
  hydrogencarbonate + NH4(+) + 2 ATP = carbamoyl phosphate + 2 ADP + phosphate + 2 H(+) [RHEA:18029]
Step 2 of 3: aspartate carbamoyltransferase (EC 2.1.3.2). Genes: pyrB (F7D08_1100, A0A6I1GG63)
  carbamoyl phosphate + L-aspartate = N-carbamoyl-L-aspartate + phosphate + H(+) [RHEA:20013]

Sub-pathway: UMP from orotate
Step 1 of 2: orotate phosphoribosyltransferase (EC 2.4.2.10). Genes: pyrE (F7D08_1094, A0A6I1G9L9)
  orotidine 5'-phosphate + diphosphate = orotate + 5-phospho-alpha-D-ribose 1-diphosphate [RHEA:10380]
Step 2 of 2: orotidine-5'-phosphate decarboxylase (EC 4.1.1.23). Genes: F7D08_1730 (A0A6I1GAH3), pyrF (F7D08_1097, A0A6I1GF15)
  orotidine 5'-phosphate + H(+) = UMP + CO2 [RHEA:11596]

Not placed at a step:
Member. Genes: pyrD (F7D08_1095, A0A6I1G9K1)
  (S)-dihydroorotate + A = orotate + AH2 [RHEA:18073]
